A KEGG organism pathway
Organism: Emydura macquarii macquarii (eastern short-necked turtle) (Eukaryotes > Animals > Reptiles > Testudines)
The steps and any description are KEGG's general ones. This genome's genes are matched to them by orthology.
Only part of this genome's gene assignments is listed here.

Reaction sequence 1
1) GDP-mannose => GDP-4-dehydro-6-deoxy-D-mannose. GDP-mannose <=> GDP-4-dehydro-6-deoxy-D-mannose + H2O (R00888, EC 4.2.1.47). Catalysed by GDPmannose 4,6-dehydratase: GMDS (137162698).
2) GDP-4-dehydro-6-deoxy-D-mannose => GDP-L-fucose. GDP-L-fucose + NADP+ <=> GDP-4-dehydro-6-deoxy-D-mannose + NADPH + H+ (R05692, EC 1.1.1.271). Catalysed by GDP-L-fucose synthase: GFUS (137161070).

Further reactions
D-Mannose 6-phosphate <=> D-Mannose 1-phosphate (R01818, EC 5.4.2.8). Catalysed by phosphomannomutase: PMM2 (137155184), PMM1 (137160767).
D-Fructose 6-phosphate => D-Fructose 1,6-bisphosphate. ATP + D-Fructose 6-phosphate <=> ADP + D-Fructose 1,6-bisphosphate (R00756, EC 2.7.1.11). Catalysed by 6-phosphofructokinase 1: PFKM (137141100), PFKL (137147049), PFKP (137149225).
D-Fructose 1,6-bisphosphate <=> D-Glyceraldehyde 3-phosphate. D-Fructose 1,6-bisphosphate <=> Glycerone phosphate + D-Glyceraldehyde 3-phosphate (R01068, EC 4.1.2.13). Catalysed by fructose-bisphosphate aldolase, class I: ALDOB (137156433), ALDOA (137163582), ALDOC (137164904).
D-Glyceraldehyde 3-phosphate <=> Glycerone phosphate (R01015, EC 5.3.1.1). Catalysed by triosephosphate isomerase (TIM): TPI1 (137151622).
beta-D-Fructose 2,6-bisphosphate => D-Fructose 6-phosphate. beta-D-Fructose 2,6-bisphosphate + H2O <=> D-Fructose 6-phosphate + Orthophosphate (R00763, EC 3.1.3.46). Catalysed by 6-phosphofructo-2-kinase / fructose-2,6-biphosphatase 3: PFKFB3 (137144605); fructose-2,6-bisphosphatase: TIGAR (137141922); 6-phosphofructo-2-kinase / fructose-2,6-biphosphatase 2: PFKFB2 (137142390).
D-Fructose 1-phosphate <=> Glycerone phosphate + D-Glyceraldehyde (R02568, EC 4.1.2.13). Catalysed by fructose-bisphosphate aldolase, class I: ALDOB, ALDOA, ALDOC.
D-Glyceraldehyde => D-Glyceraldehyde 3-phosphate. ATP + D-Glyceraldehyde <=> ADP + D-Glyceraldehyde 3-phosphate (R01059, EC 2.7.1.28). Catalysed by triose/dihydroxyacetone kinase / FAD-AMP lyase (cyclizing): TKFC (137148613).
beta-D-Fructose 2,6-bisphosphate => beta-D-Fructose 6-phosphate. beta-D-Fructose 2,6-bisphosphate + H2O <=> beta-D-Fructose 6-phosphate + Orthophosphate (R02731, EC 3.1.3.46). Catalysed by 6-phosphofructo-2-kinase / fructose-2,6-biphosphatase 3: PFKFB3; fructose-2,6-bisphosphatase: TIGAR.
L-Fucose 1-phosphate <=> GDP-L-fucose. GTP + L-Fucose 1-phosphate <=> Diphosphate + GDP-L-fucose (R01951, EC 2.7.7.30). Catalysed by fucose-1-phosphate guanylyltransferase: FPGT (137163230).

The pathway described above: Fructose and mannose metabolism - Emydura macquarii macquarii (eastern short-necked turtle)
KEGG pathway emq00051
Class: Metabolism > Carbohydrate metabolism

Modules complete in this genome
GDP-L-Fuc biosynthesis, GDP-Man => GDP-L-Fuc (M01016)
GDP-Man biosynthesis, Man => GDP-Man (M01015)
GDP-Man biosynthesis, Fru-6P => GDP-Man (M01000)
